Complement and coagulation cascades - Odocoileus virginianus (white-tailed deer)
KEGG pathway ovr04610
Organism: Odocoileus virginianus (white-tailed deer) (Eukaryotes > Animals > Mammals > Artiodactyla)
Derived from the reference map by orthology, which does not show that the pathway is active here.
Class: Organismal Systems > Immune system

[Interactions and regulation (reference wiring, genes placed by orthology)]
  F7 activates Coagulation factor VIIa.
  C3 activates Complement C3(H2O).
  The complex of Complement C3(H2O) + CFD activates Complement C3(H2O)/Complement factor Bb.
  Complement C3(H2O)/Complement factor Bb activates C3.
  C3 activates Complement component 3b.
  SERPINC1/SERPINA5 inhibits Coagulation factor IXa.
  The complex of Coagulation factor IXa + Coagulation factor VIIIa activates F10.
  F10 activates Coagulation factor Xa.
  The complex of VWF + F8 activates Coagulation factor VIIIa.
  SERPINC1/SERPING1 inhibits Coagulation factor XIa, Coagulation factor XIIa and Plasma kallikrein.
  Coagulation factor XIIa activates F11 and KLKB1.
  F11 activates Coagulation factor XIa.
  Coagulation factor XIa activates F9.
  F9 activates Coagulation factor IXa.
  KLKB1 activates Plasma kallikrein.
  Plasma kallikrein activates F12, KNG1 and PLG.
  F12 activates Coagulation factor XIIa.
  KNG1 activates Bradykinin.
  Bradykinin activates BDKRB1/BDKRB2.
  PLG activates Plasmin.
  Plasmin activates C3 and C5.
  C3 activates C3a anaphylatoxin.
  C3a anaphylatoxin activates C3AR1.
  C5 activates Complement component 5b and C5a anaphylatoxin.
  C5a anaphylatoxin activates C5AR1.
  SERPING1 inhibits C1QA group (C1QA, C1QB, C1QC, C1R, C1S) and the complex of MBL2/110152752 [MBL] + MASP1/MASP2.
  C1QA group activates C4A and C2.
  C4A activates Complement component 4b/Complement component 2a.
  Complement component 4b/Complement component 2a activates C3.
  C2 activates Complement component 4b/Complement component 2a.
  The complex of MBL2/110152752 [MBL] + MASP1/MASP2 activates C4A and C2.
  CFD activates the complex of Complement C3(H2O) + CFB.
  TFPI inhibits Coagulation factor VIIa and Coagulation factor Xa.
  Coagulation factor VIIa activates F10.
  The complex of Coagulation factor Xa + Coagulation factor Va activates F2.
  F2 activates Thrombin.
  Thrombin activates FGA/FGB/FGG, F13A1/F13B, F2R/139034786 [F2R], F2RL2/F2RL3, CPB2, C3 and C5.
  F13A1/F13B activates Coagulation factor XIIIa.
  CPB2 inhibits Plasmin.
  FGA/FGB/FGG activates Fibrin.
  F5 activates Coagulation factor Va.
  SERPINA5 inhibits APC.
  APC inhibits SERPINE1/SERPINA5/SERPINE2.
  APC activates F2R/139034786 [F2R].
  SERPINE1/SERPINA5/SERPINE2 inhibits PLAT and PLAU.
  PLAU activates PLG and PLAUR.
  PLAT activates PLG.
  The complex of Complement component 3b + CFD activates Complement component 3b/Complement factor Bb.
  Complement component 3b/Complement factor Bb activates C3.
  CFD activates the complex of Complement component 3b + CFB.
  SERPINC1/SERPINA5 inhibits Coagulation factor Xa.
  The complex of Thrombin + THBD + PROCR activates PROC.
  PROC activates APC.
  The complex of APC + PROS1 inhibits Coagulation factor Va and Coagulation factor VIIIa.
  A2M inhibits PLAU.
  SERPINA1/SERPING1 inhibits PLAU.
  The complex of C4BPA group (C4BPA, 110151195 [C4BPA], 110122425 [CD46], 110148103 [CD46], 110148104 [CD46], 110148106 [CD46]) + CFI activates Complement component 4b.
  Complement component 4b/Complement component 2a/Complement component 3b activates C5.
  Complement component 3b/Complement factor Bb activates C5.
  The complex of CFI + 110122425 [CD46] group (110122425 [CD46], 110148103 [CD46], 110148104 [CD46], 110148106 [CD46]) activates Complement component 3b.
  Complement component 3b activates VSIG4.
  SERPINC1 group (SERPINC1, SERPINA5, SERPIND1, SERPINE2) inhibits Thrombin.
  A2M inhibits Thrombin.
  A2M inhibits Plasmin.
  SERPINA1/SERPINE2/SERPING1 inhibits Plasmin.
  CD59 inhibits Complement component 5b.
  CFI activates Complement iC3b.
  Complement iC3b activates VSIG4, CR2, ITGAM/ITGB2 and ITGAX/ITGB2.
  Complement component 3d activates CR2.
  CLU inhibits Complement component 5b.
  VTN inhibits the complex of C6 group (C6, C7, C8A, C8B, C8G, C9) + Complement component 5b.

[Genes]
  CPB2 (110125086): carboxypeptidase B2 [K01300; EC 3.4.17.20]
  F2 (110130071): coagulation factor II (thrombin) [K01313; EC 3.4.21.5]
  F10 (110138915): coagulation factor X [K01314; EC 3.4.21.6]
  PLG (110126735): plasminogen [K01315; EC 3.4.21.7]
  F7 (110138914): coagulation factor VII [K01320; EC 3.4.21.21]
  F9 (110151366): coagulation factor IX (Christmas factor) [K01321; EC 3.4.21.22]
  F11 (110135087): coagulation factor XI [K01323; EC 3.4.21.27]
  KLKB1 (110135085): plasma kallikrein [K01324; EC 3.4.21.34]
  F12 (110125101): coagulation factor XII (Hageman factor) [K01328; EC 3.4.21.38]
  C1R (110128128): complement component 1, r subcomponent [K01330; EC 3.4.21.41]
  C1S (110128127): complement component 1, s subcomponent [K01331; EC 3.4.21.42]
  C2 (110139426): complement component 2 [K01332; EC 3.4.21.43]
  CFI (110133771): complement factor I [K01333; EC 3.4.21.45]
  CFD (110135322): complement factor D [K01334; EC 3.4.21.46]
  CFB (110139429): complement factor B [K01335; EC 3.4.21.47]
  PLAT (110129783): tissue plasminogen activator [K01343; EC 3.4.21.68]
  PROC (110135238): protein C (activated) [K01344; EC 3.4.21.69]
  PLAU (110151180): urokinase plasminogen activator [K01348; EC 3.4.21.73]
  KNG1 (110128178): kininogen [K03898]
  F8 (110134856): coagulation factor VIII [K03899]
  VWF (110149741): von Willebrand factor [K03900]
  F5 (110125222): coagulation factor V (labile factor) [K03902]
  FGA (110136091): fibrinogen alpha chain [K03903]
  FGB (110136090): fibrinogen beta chain [K03904]
  FGG (110136092): fibrinogen gamma chain [K03905]
  F13B (110152473): coagulation factor XIII B polypeptide [K03906]
  THBD (110128505): (RefSeq) thrombomodulin [K03907]
  PROS1 (110134724): protein S [K03908]
  TFPI (110147154): tissue factor pathway inhibitor [K03909]
  A2M (110144654): alpha-2-macroglobulin [K03910]
  SERPINC1 (110142872): antithrombin III [K03911]
  SERPIND1 (110143731): heparin cofactor II [K03912]
  SERPINA5 (110140625): protein C inhibitor [K03913]
  139034786: coagulation factor II (thrombin) receptor [K03914]
  F2R (139035546): coagulation factor II (thrombin) receptor [K03914]
  BDKRB1 (110140585): bradykinin receptor B1 [K03915]
  BDKRB2 (110140608): bradykinin receptor B2 [K03916]
  F13A1 (110124617): coagulation factor XIII A1 polypeptide [K03917; EC 2.3.2.13]
  SERPINE1 (110126418): plasminogen activator inhibitor 1 [K03982]
  SERPINA1 (110140629): alpha-1-antitrypsin [K03984]
  PLAUR (110123330): (RefSeq) urokinase plasminogen activator surface receptor isoform X1 [K03985]
  C1QA (110125508): complement C1q subcomponent subunit A [K03986]
  C1QB (139032217): complement C1q subcomponent subunit B [K03987]
  C1QC (110125468): complement C1q subcomponent subunit C [K03988]
  C4A (110139391): complement component 4 [K03989]
  C3 (110152969): complement component 3 [K03990]
  MBL2 (110148696): mannose-binding lectin [K03991]
  110152752: mannose-binding lectin [K03991]
  MASP1 (110122555): mannan-binding lectin serine protease 1 [K03992; EC 3.4.21.-]
  MASP2 (110135868): mannan-binding lectin serine protease 2 [K03993; EC 3.4.21.104]
  C5 (110137330): complement component 5 [K03994]
  C6 (110143430): complement component 6 [K03995]
  C7 (110143429): complement component 7 [K03996]
  C8A (110144521): complement component 8 subunit alpha [K03997]
  C8B (110144612): complement component 8 subunit beta [K03998]
  C8G (110134093): complement component 8 subunit gamma [K03999]
  C9 (110135349): complement component 9 [K04000]
  SERPING1 (110136737): C1 inhibitor [K04001]
  110151195: complement component 4 binding protein alpha [K04002]
  C4BPA (110152766): complement component 4 binding protein alpha [K04002]
  CD55 (110135991): (RefSeq) complement decay-accelerating factor isoform X1 [K04006]
  110122425: membrane cofactor protein-like [K04007]
  110148103: membrane cofactor protein-like isoform X1 [K04007]
  110148104: membrane cofactor protein-like isoform X2 [K04007]
  110148106: membrane cofactor protein-like isoform X1 [K04007]
  CD59 (110124094): (RefSeq) CD59 glycoprotein [K04008]
  C3AR1 (110140350): C3a anaphylatoxin chemotactic receptor [K04009]
  C5AR1 (110139889): (RefSeq) C5a anaphylatoxin chemotactic receptor 1 [K04010]
  CR2 (110135992): (RefSeq) complement receptor type 2 isoform X1 [K04012]
  F2RL2 (110138928): coagulation factor II (thrombin) receptor-like 2 [K04235]
  F2RL3 (110129417): coagulation factor II (thrombin) receptor-like 3 [K04236]
  VTN (110131830): vitronectin [K06251]
  ITGAM (110137425): (RefSeq) integrin alpha-M [K06461]
  ITGAX (110122730): (RefSeq) integrin alpha-X isoform X1 [K06462]
  ITGB2 (110125845): (RefSeq) integrin beta-2 [K06464]
  PROCR (110137554): (RefSeq) endothelial protein C receptor isoform X1 [K06557]
  SERPINE2 (110127489): glia-derived nexin [K16643]
  CLU (110127592): clusterin [K17252]
  VSIG4 (110148109): V-set and immunoglobulin domain-containing protein 4 [K19822]
  110152474: complement factor H-related protein 2-like [K23815]
  110152487: complement factor H-like [K23815]
  CFHR5 (110152472): complement factor H-related protein 5 [K23817]
  ADTRP (110135063): androgen-dependent TFPI-regulating protein [K29010]
